A KEGG organism pathway
Organism: Comamonas kerstersii (Prokaryotes > Bacteria > Betaproteobacteria > Comamonas)
Derived from the reference map by orthology, which does not show that the pathway is active here.

## Genes
B5M06_07330: molecular chaperone HtpG [K04079]
B5M06_14565: heat-shock protein Hsp20 [K13993]

Name of this pathway: Protein processing in endoplasmic reticulum - Comamonas kerstersii
KEGG pathway cke04141
Class: Genetic Information Processing > Folding, sorting and degradation
